Organism: Pseudomonas syringae. Proteins placed by automatic annotation (unreviewed entries).

Sub-pathway: FMN from riboflavin (ATP route)
Step 1 of 1: riboflavin kinase (EC 2.7.1.26); FAD synthase (EC 2.7.7.2). Genes: IV01_07710 (A0A085VMS2)
  riboflavin + ATP = FMN + ADP + H(+) [RHEA:14357]
  FMN + ATP + H(+) = FAD + diphosphate [RHEA:17237]

Pathway: FMN biosynthesis (cofactor biosynthesis) in Pseudomonas syringae.
